A KEGG organism pathway
Organism: Pseudomonas kurunegalensis (Prokaryotes > Bacteria > other Gammaproteobacteria > Pseudomonas)
Projected from a reference pathway through KEGG orthologs, so not all of it need apply to this organism.

Interactions and regulation (reference wiring, genes placed by orthology):
QQ992_09970 [oprD]/QQ992_15640 [oprD]/QQ992_21545 [oprD] activates beta-Lactam antibiotics.
beta-Lactam antibiotics inhibits QQ992_26415 [mrcA], mrdA, QQ992_23365 [ftsI] and the complex of ttgB group (ttgB, QQ992_11045 [acrB], QQ992_12035 [acrB], QQ992_23180 [acrB]) + ttgA group (ttgA, QQ992_11050 [acrA], QQ992_12040 [acrA], QQ992_23175 [acrA]) + QQ992_25560 [tolC] group (QQ992_25560 [tolC], QQ992_11040 [oprM], QQ992_11295 [oprM], QQ992_19435 [oprM], QQ992_22920 [oprM], QQ992_23710 [oprM]).
beta-Lactam antibiotics indirectly activates QQ992_23245 [ampG].
QQ992_23245 [ampG] indirectly activates nagZ.
ampC inhibits beta-Lactam antibiotics.

Genes:
QQ992_09970: OprD family porin [K18093; EC 3.4.21.-]
QQ992_15640: OprD family porin [K18093; EC 3.4.21.-]
QQ992_21545: OprD family porin [K18093; EC 3.4.21.-]
QQ992_23245: AmpG family muropeptide MFS transporter [K08218]
nagZ (QQ992_08655): beta-N-acetylhexosaminidase [K01207; EC 3.2.1.52]
ampC (QQ992_14285): class C beta-lactamase [K01467; EC 3.5.2.6]
QQ992_11050: efflux RND transporter periplasmic adaptor subunit [K03585]
QQ992_12040: efflux RND transporter periplasmic adaptor subunit [K03585]
ttgA (QQ992_22910): toluene efflux RND transporter periplasmic adaptor subunit TtgA [K03585]
QQ992_23175: efflux RND transporter periplasmic adaptor subunit [K03585]
QQ992_11045: efflux RND transporter permease subunit [K18138]
QQ992_12035: efflux RND transporter permease subunit [K18138]
ttgB (QQ992_22915): multidrug efflux RND transporter permease subunit TtgB [K18138]
QQ992_23180: multidrug efflux RND transporter permease subunit [K18138]
QQ992_11040: efflux transporter outer membrane subunit [K18139]
QQ992_11295: efflux transporter outer membrane subunit [K18139]
QQ992_19435: efflux transporter outer membrane subunit [K18139]
QQ992_22920: AdeC/AdeK/OprM family multidrug efflux complex outer membrane factor [K18139]
QQ992_23710: efflux transporter outer membrane subunit [K18139]
QQ992_25560: TolC family outer membrane protein [K12340]
QQ992_26415: penicillin-binding protein 1A [K05366; EC 2.4.99.28, 3.4.16.4]
mrdA (QQ992_10470): penicillin-binding protein 2 [K05515; EC 3.4.16.4]
mrdA (QQ992_24985): penicillin-binding protein 2 [K05515; EC 3.4.16.4]
QQ992_23365: penicillin-binding protein 2 [K03587; EC 3.4.16.4]

The pathway described above: beta-Lactam resistance - Pseudomonas kurunegalensis
KEGG pathway pkk01501
Class: Human Diseases > Drug resistance: antimicrobial
